SERTAD3: predicted functional interactions
Reactome functional interaction network. Organism: Homo sapiens.

SERTAD3 has a predicted functional interaction (classifier score) with HMBOX1 (0.88), PHF2 (0.88), SERTAD1 (0.91), TADA2B (0.88), TLE5 (0.89), ZNF14 (0.89).